Menaquinone biosynthesis in Neoundibacterium parvum

Class: Quinol/quinone metabolism. Proteins placed by automatic annotation (unreviewed entries).

Sub-pathway: menaquinol from 1,4-dihydroxy-2-naphthoate
Step 2 of 2: demethylmenaquinone methyltransferase (EC 2.1.1.163); 2-methoxy-6-polyprenyl-1,4-benzoquinol methylase (EC 2.1.1.201). Genes: ubiE (EJN92_12560, A0A3Q9BRJ0)
  a 2-demethylmenaquinol + S-adenosyl-L-methionine = a menaquinol + S-adenosyl-L-homocysteine + H(+) [RHEA:42640]
  a 2-methoxy-6-(all-trans-polyprenyl)benzene-1,4-diol + S-adenosyl-L-methionine = a 5-methoxy-2-methyl-3-(all-trans-polyprenyl)benzene-1,4-diol + S-adenosyl-L-homocysteine + H(+) [RHEA:28286]
